Chorismate biosynthesis in Antarcticimicrobium sediminis

Class: Metabolic intermediate biosynthesis. Proteins placed by automatic annotation (unreviewed entries).

Sub-pathway: chorismate from D-erythrose 4-phosphate and phosphoenolpyruvate
Step 2 of 7: 3-dehydroquinate synthase (EC 4.2.3.4). Genes: aroB (E1B25_09900, A0A4R5EUE9)
  7-phospho-2-dehydro-3-deoxy-D-arabino-heptonate = 3-dehydroquinate + phosphate [RHEA:21968]
Step 3 of 7: 3-dehydroquinate dehydratase (EC 4.2.1.10). Genes: aroQ (E1B25_06735, A0A4R5EXM3)
  3-dehydroquinate = 3-dehydroshikimate + H2O [RHEA:21096]
Step 4 of 7: shikimate dehydrogenase (NADP(+)) (EC 1.1.1.25). Genes: aroE (E1B25_12945, A0A4R5EQN6)
  shikimate + NADP(+) = 3-dehydroshikimate + NADPH + H(+) [RHEA:17737]
Step 5 of 7: shikimate kinase (EC 2.7.1.71). Genes: aroK (E1B25_15865, A0A4R5EMM3), aroK (E1B25_09905, A0A4R5EUD3)
  shikimate + ATP = 3-phosphoshikimate + ADP + H(+) [RHEA:13121]
Step 6 of 7: 3-phosphoshikimate 1-carboxyvinyltransferase (EC 2.5.1.19). Genes: aroA (E1B25_20560, A0A4V6PG36)
  3-phosphoshikimate + phosphoenolpyruvate = 5-O-(1-carboxyvinyl)-3-phosphoshikimate + phosphate [RHEA:21256]
Step 7 of 7: chorismate synthase (EC 4.2.3.5). Genes: aroC (E1B25_13170, A0A4R5EQJ0)
  5-O-(1-carboxyvinyl)-3-phosphoshikimate = chorismate + phosphate [RHEA:21020]
